Pathway: Glyoxylate and dicarboxylate metabolism - Quillaja saponaria (soapbark tree)
KEGG pathway qsa00630
Organism: Quillaja saponaria (soapbark tree) (Eukaryotes > Plants > Eudicots > Quillaja family)
Projected from a reference pathway through KEGG orthologs, so not all of it need apply to this organism.
Class: Metabolism > Carbohydrate metabolism

Photorespiration (module M00532, complete in this genome)
1. D-Ribulose 1,5-bisphosphate => 2-Phosphoglycolate + 3-Phospho-D-glycerate. D-Ribulose 1,5-bisphosphate + Oxygen <=> 3-Phospho-D-glycerate + 2-Phosphoglycolate (R03140, EC 4.1.1.39). Catalysed by ribulose-bisphosphate carboxylase large chain: O6P43_032332, O6P43_034901, O6P43_035108, O6P43_035328, O6P43_035630; ribulose-bisphosphate carboxylase small chain: O6P43_002847, O6P43_005611, O6P43_009282, O6P43_022323, O6P43_025712, O6P43_032745, O6P43_032746.
2. 2-Phosphoglycolate => Glycolate. 2-Phosphoglycolate + H2O <=> Glycolate + Orthophosphate (R01334, EC 3.1.3.18). Catalysed by phosphoglycolate phosphatase: O6P43_007785, O6P43_031392.
3. Glycolate + Oxygen <=> Glyoxylate + Hydrogen peroxide (R00475, EC 1.1.3.15). Catalysed by (S)-2-hydroxy-acid oxidase: O6P43_001157, O6P43_012987, O6P43_027515, O6P43_027517, O6P43_029293.
4. Hydrogen peroxide => Oxygen. 2 Hydrogen peroxide <=> Oxygen + 2 H2O (R00009, EC 1.11.1.6). Catalysed by catalase: O6P43_016364.
5. From the product of step 3: Glyoxylate + L-Glutamate => 2-Oxoglutarate + Glycine. Glycine + 2-Oxoglutarate <=> Glyoxylate + L-Glutamate (R00372, EC 2.6.1.4, 2.6.1.44). Catalysed by alanine-glyoxylate transaminase / (R)-3-amino-2-methylpropionate-pyruvate transaminase: O6P43_016507, O6P43_020424, O6P43_026319, O6P43_030424; alanine-glyoxylate transaminase / serine-glyoxylate transaminase / serine-pyruvate transaminase: O6P43_014731, O6P43_021002; glutamate--glyoxylate aminotransferase: O6P43_025253, O6P43_033206.
* Alternative to step 5: Glyoxylate => Glycine. L-Alanine + Glyoxylate <=> Pyruvate + Glycine (R00369, EC 2.6.1.44). Catalysed by alanine-glyoxylate transaminase / (R)-3-amino-2-methylpropionate-pyruvate transaminase: O6P43_016507, O6P43_020424, O6P43_026319, O6P43_030424; alanine-glyoxylate transaminase / serine-glyoxylate transaminase / serine-pyruvate transaminase: O6P43_014731, O6P43_021002; glutamate--glyoxylate aminotransferase: O6P43_025253, O6P43_033206.
6. Glycine => L-Serine. 5,10-Methylenetetrahydrofolate + Glycine + H2O <=> Tetrahydrofolate + L-Serine (R00945, EC 2.1.2.1). Catalysed by glycine hydroxymethyltransferase: O6P43_002603, O6P43_012213, O6P43_015248, O6P43_015923, O6P43_019079, O6P43_019537, O6P43_019698, O6P43_023578, O6P43_023579, O6P43_025184, O6P43_031509, O6P43_033297, O6P43_034395.
7. L-Serine + Glyoxylate <=> Hydroxypyruvate + Glycine (R00588, EC 2.6.1.45). Catalysed by alanine-glyoxylate transaminase / serine-glyoxylate transaminase / serine-pyruvate transaminase: O6P43_014731, O6P43_021002.
8. Hydroxypyruvate => D-Glycerate. D-Glycerate + NAD+ <=> Hydroxypyruvate + NADH + H+ (R01388, EC 1.1.1.29, 1.1.1.81). Catalysed by glycerate dehydrogenase: O6P43_002131, O6P43_011446; glyoxylate/hydroxypyruvate reductase: O6P43_017517, O6P43_017522, O6P43_027135, O6P43_027137. Alternatively: D-Glycerate + NADP+ <=> Hydroxypyruvate + NADPH + H+ (R01392, EC 1.1.1.79, 1.1.1.81). Catalysed by glyoxylate/hydroxypyruvate reductase: O6P43_017517, O6P43_017522, O6P43_027135, O6P43_027137; glyoxylate/succinic semialdehyde reductase: O6P43_017049, O6P43_017063, O6P43_017068, O6P43_027632.
9. D-Glycerate => 3-Phospho-D-glycerate. ATP + D-Glycerate <=> ADP + 3-Phospho-D-glycerate (R01514, EC 2.7.1.31). Catalysed by D-glycerate 3-kinase: O6P43_018087.
10. From the product of step 7: Glycine => Ammonia. Glycine + Tetrahydrofolate + NAD+ <=> 5,10-Methylenetetrahydrofolate + Ammonia + CO2 + NADH + H+ (R01221, EC 1.4.1.27). Catalysed by glycine cleavage system P protein (glycine dehydrogenase): O6P43_015905, O6P43_019093; dihydrolipoyl dehydrogenase: O6P43_003631, O6P43_003717, O6P43_021830, O6P43_021907; glycine cleavage system T protein (aminomethyltransferase): O6P43_006467, O6P43_011937; glycine cleavage system H protein: O6P43_013285, O6P43_024467, O6P43_033986.

Glyoxylate cycle (module M00012, complete in this genome)
1. Acetyl-CoA + Oxaloacetate <=> Citrate. Citrate + CoA <=> Acetyl-CoA + H2O + Oxaloacetate (R00351, EC 2.3.3.1). Catalysed by citrate synthase: O6P43_001296, O6P43_013765, O6P43_021110, O6P43_029469.
2. Citrate <=> cis-Aconitate. Citrate <=> cis-Aconitate + H2O (R01325, EC 4.2.1.3). Catalysed by aconitate hydratase: O6P43_000577, O6P43_024910, O6P43_028676, O6P43_033567.
3. cis-Aconitate <=> Isocitrate. Isocitrate <=> cis-Aconitate + H2O (R01900, EC 4.2.1.3). Catalysed by aconitate hydratase: O6P43_000577, O6P43_024910, O6P43_028676, O6P43_033567.
4. Isocitrate => Glyoxylate. Isocitrate <=> Succinate + Glyoxylate (R00479, EC 4.1.3.1). Catalysed by isocitrate/methylisocitrate lyase: O6P43_000589, O6P43_028687.
5. Acetyl-CoA + Glyoxylate <=> (S)-Malate. (S)-Malate + CoA <=> Acetyl-CoA + H2O + Glyoxylate (R00472, EC 2.3.3.9). Catalysed by malate synthase: O6P43_022577.
6. (S)-Malate <=> Oxaloacetate. (S)-Malate + NAD+ <=> Oxaloacetate + NADH + H+ (R00342, EC 1.1.1.37). Catalysed by malate dehydrogenase: O6P43_003207, O6P43_021417, O6P43_027000; malate dehydrogenase: O6P43_001022, O6P43_001961, O6P43_012476, O6P43_012743, O6P43_022854, O6P43_029164, O6P43_031704, O6P43_031912, O6P43_033960.

Further reactions
* Acetyl-CoA => Acetoacetyl-CoA. 2 Acetyl-CoA <=> CoA + Acetoacetyl-CoA (R00238, EC 2.3.1.9). Catalysed by acetyl-CoA C-acetyltransferase: O6P43_012053, O6P43_014458, O6P43_020710, O6P43_031388.
* Formate <=> CO2. Formate + NAD+ <=> H+ + CO2 + NADH (R00519, EC 1.17.1.9). Catalysed by formate dehydrogenase: O6P43_004613, O6P43_008982.
* Oxalate => Oxalyl-CoA. ATP + Oxalate + CoA <=> AMP + Diphosphate + Oxalyl-CoA (R01558, EC 6.2.1.8). Catalysed by oxalate---CoA ligase: O6P43_004296, O6P43_008204.
* Glycolate <=> Glyoxylate. Glycolate + NADP+ <=> Glyoxylate + NADPH + H+ (R00465, EC 1.1.1.79). Catalysed by glyoxylate/hydroxypyruvate reductase: O6P43_017517, O6P43_017522, O6P43_027135, O6P43_027137; glyoxylate/succinic semialdehyde reductase: O6P43_017049, O6P43_017063, O6P43_017068, O6P43_027632.
* Glycolate <=> Glyoxylate. Glycolate + NAD+ <=> Glyoxylate + NADH + H+ (R00717, EC 1.1.1.29). Catalysed by glycerate dehydrogenase: O6P43_002131, O6P43_011446.
* L-Glutamate => L-Glutamine. ATP + L-Glutamate + Ammonia <=> ADP + Orthophosphate + L-Glutamine (R00253, EC 6.3.1.2). Catalysed by glutamine synthetase: O6P43_003455, O6P43_005220, O6P43_008463, O6P43_014276, O6P43_020570, O6P43_021647, O6P43_032321.
* L-Glutamine + 2-Oxoglutarate => L-Glutamate. 2 L-Glutamate + 2 Oxidized ferredoxin <=> L-Glutamine + 2-Oxoglutarate + 2 Reduced ferredoxin + 2 H+ (R00021, EC 1.4.7.1). Catalysed by glutamate synthase (ferredoxin): O6P43_006374.
* Acetate => Acetyl-CoA. ATP + Acetate + CoA <=> AMP + Diphosphate + Acetyl-CoA (R00235, EC 6.2.1.1). Catalysed by acetyl-CoA synthetase: O6P43_006129, O6P43_009789; acetate/butyrate---CoA ligase: O6P43_003628, O6P43_021825.
* N-Formylderivatives => Formate. Formamide + H2O <=> Formate + Ammonia (R00524, EC 3.5.1.49). Catalysed by formamidase: O6P43_024564.
* N-Formylderivatives => Formate. 10-Formyltetrahydrofolate + H2O <=> Formate + Tetrahydrofolate (R00944, EC 3.5.1.10). Catalysed by formyltetrahydrofolate deformylase: O6P43_034081.

Compounds on the reference map, across all species
Oxygen; CO2; Ammonia; Pyruvate; Acetyl-CoA; L-Glutamate; 2-Oxoglutarate; Hydrogen peroxide; Acetate; Oxaloacetate; Glycine; Succinate; Glyoxylate; L-Aspartate; Formate; L-Glutamine; L-Serine; Succinyl-CoA; Propanoyl-CoA; Glycerone phosphate; Butanoyl-CoA; (S)-Malate; Citrate; Glycolate; Hydroxypyruvate; 3-Phospho-D-glycerate; Oxalate; D-Glycerate; Glycolaldehyde; Isocitrate; Oxalyl-CoA; Acetoacetyl-CoA; cis-Aconitate; meso-Tartaric acid; 2-Phospho-D-glycerate; (S)-Methylmalonyl-CoA; Formyl-CoA; Crotonoyl-CoA; Pentanoyl-CoA; (R,R)-Tartaric acid; Dihydroxyfumarate; 2-Phosphoglycolate; 4-Hydroxy-2-oxoglutarate; 2-Hydroxy-3-oxopropanoate; D-Ribulose 1,5-bisphosphate; (R)-Methylmalonyl-CoA; Ethylene glycol; Mesaconate; 3-Ethylmalate; 3-Oxalomalate; 3-Propylmalate; Formyl phosphate; 2-Hydroxy-3-oxoadipate; 2-Hydroxy-3-oxosuccinate; trans-2,3-Epoxysuccinate; (R)-3-Hydroxybutanoyl-CoA; L-threo-3-Methylaspartate; L-Malyl-CoA; Iminoaspartate; L-erythro-3-Methylmalyl-CoA; 2-Methylfumaryl-CoA; N-Formylderivatives; (2S)-Ethylmalonyl-CoA; (2S)-Methylsuccinyl-CoA; D-erythro-3-Hydroxyaspartate; (2R)-Ethylmalonyl-CoA; D-Ribulose 1-phosphate

Modules complete in this genome
* Glyoxylate cycle (M00012)
* Glycine cleavage system (M00621)
* Photorespiration (M00532)

Related pathways
* Glycolysis / Gluconeogenesis; Citrate cycle (TCA cycle); Pentose phosphate pathway; Ascorbate and aldarate metabolism; Fatty acid degradation; Purine metabolism; Alanine, aspartate and glutamate metabolism; Glycine, serine and threonine metabolism; Cysteine and methionine metabolism; Pyruvate metabolism; Carbon fixation by Calvin cycle; Vitamin B6 metabolism; Nitrogen metabolism
